29742.t000040 targets
Ricinus communis, PlantRegMap

Method: promoter scan with the factor's binding motif, no further support

Genes with the motif in their promoter (123):
30169.t000196, 46946.t000001, 30174.t000458, 31135.t000001, 30190.t000156, 30147.t000799, 31561.t000002, 52054.t000001, 28193.t000012, 29848.t000119, 30146.t000184, 46351.t000001, 30138.t000170, 50802.t000001, 30054.t000031, 29788.t000001, 28532.t000002, 29901.t000013, 30712.t000001, 47825.t000001, 48724.t000001, 30170.t000667, 29129.t000002, 30957.t000001, 33080.t000002,
33674.t000001, 44918.t000001, 27530.t000005, 42929.t000001, 31192.t000001, 29641.t000018, 35692.t000001, 30076.t000270, 45925.t000001, 30114.t000018, 29340.t000001, 29624.t000001, 27428.t000004, 45925.t000002, 29883.t000070, 29904.t000058, 29044.t000002, 29404.t000001, 29889.t000094, 29475.t000003, 29737.t000043, 30068.t000009, 30074.t000014, 58886.t000001, 27471.t000012,
28226.t000012, 36427.t000001, 31334.t000002, 56075.t000001, 28791.t000001, 30101.t000012, 29822.t000084, 29884.t000006, 29724.t000045, 30075.t000036, 29641.t000017, 29404.t000002, 29791.t000004, 40709.t000002, 55994.t000001, 29807.t000005, 29687.t000006, 33987.t000001, 45299.t000001, 28791.t000002, 30226.t000045, 30131.t000188, 29596.t000034, 29794.t000081, 58886.t000003,
30138.t000216, 31358.t000001, 32616.t000001, 29799.t000025, 29841.t000147, 29908.t000319, 47514.t000001, 46450.t000002, 30147.t000721, 28202.t000006, 59297.t000001, 29932.t000010, 29904.t000116, 55994.t000002, 27509.t000002, 45299.t000002, 34153.t000002, 31461.t000001, 27719.t000003, 30712.t000002, 30147.t000506, 30059.t000012, 27777.t000001, 30155.t000049, 37640.t000002,
34920.t000002, 30131.t000186, 29762.t000024, 27613.t000035, 34920.t000003, 31409.t000003, 30138.t000215, 29908.t000055, 29955.t000010, 60473.t000001, 29799.t000001, 30170.t000575, 29912.t000062, 29640.t000016, 30170.t000602, 29630.t000039, 30055.t000050, 28670.t000002, 29942.t000030, 30140.t000007, 29933.t000048, 30138.t000093, 29404.t000003
